# Amino acid metabolism > biosynthesis > glutamate family > glutamate-derived amino acids > ornithine > N2-acetylornithine aminotransferase

Organism: Brachypodium distachyon
Source: MapMan bin assignment (PLAZA 5.0)

Genes assigned to this bin (1):
- LOC100838290 (acetylornithine aminotransferase, mitochondrial)

Identifier: 4.1.1.1.1.4
Parent bin: Amino acid metabolism > biosynthesis > glutamate family > glutamate-derived amino acids > ornithine
